Fatty acid beta-oxidation in Parasphingorhabdus halotolerans

Class: Lipid metabolism. Proteins placed by automatic annotation (unreviewed entries).

Member: 3-hydroxyacyl-CoA dehydrogenase (EC 1.1.1.35). Genes: HF685_14000 (A0A6H2DPD9), HF685_10685 (A0A6H2DPU1)
  a (3S)-3-hydroxyacyl-CoA + NAD(+) = a 3-oxoacyl-CoA + NADH + H(+) [RHEA:22432]
Other members. Genes: HF685_06850 (A0A6H2DL08), HF685_08265 (A0A6H2DMQ9)
